MapMan bin: RNA biosynthesis > RNA polymerase II-dependent transcription > transcription initiation > SNAP snRNA transcription factor complex > component SNAPC4
Species: Marchantia polymorpha
Database: MapMan bin assignment (MapMan store resource 538)
Identifier: 15.3.3.7.3
Parent bin: RNA biosynthesis > RNA polymerase II-dependent transcription > transcription initiation > SNAP snRNA transcription factor complex

Genes assigned to this bin (1):
- mapoly0061s0069
